Pathway: Wnt signaling pathway - Choristoneura fumiferana (eastern spruce budworm)
KEGG pathway cfum04310
Organism: Choristoneura fumiferana (eastern spruce budworm) (Eukaryotes > Animals > Insects > Lepidoptera)
Projected from a reference pathway through KEGG orthologs, so not all of it need apply to this organism.
Only part of this genome's gene assignments is listed here.
Class: Environmental Information Processing > Signal transduction

Wnt proteins are secreted morphogens that are required for basic developmental processes, such as cell-fate specification, progenitor-cell proliferation and the control of asymmetric cell division, in many different species and organs. There are at least three different Wnt pathways: the canonical pathway, the planar cell polarity (PCP) pathway and the Wnt/Ca2+ pathway. In the canonical Wnt pathway, the major effect of Wnt ligand binding to its receptor is the stabilization of cytoplasmic beta-catenin through inhibition of the bea-catenin degradation complex. Beta-catenin is then free to enter the nucleus and activate Wnt-regulated genes through its interaction with TCF (T-cell factor) family transcription factors and concomitant recruitment of coactivators. Planar cell polarity (PCP) signaling leads to the activation of the small GTPases RHOA (RAS homologue gene-family member A) and RAC1, which activate the stress kinase JNK (Jun N-terminal kinase) and ROCK (RHO-associated coiled-coil-containing protein kinase 1) and leads to remodelling of the cytoskeleton and changes in cell adhesion and motility. WNT-Ca2+ signalling is mediated through G proteins and phospholipases and leads to transient increases in cytoplasmic free calcium that subsequently activate the kinase PKC (protein kinase C) and CAMKII (calcium calmodulin mediated kinase II) and the phosphatase calcineurin.

## Interactions and regulation (reference wiring, genes placed by orthology)
  Key: -> activation, -| inhibition, => induced expression, =| repressed expression, --- binding, -+- dissociation, ..> indirect effect, -/- lost interaction, ... state change.
  por -> Wnt6 group (Wnt6, Wnt2, Wnt4, Wnt10, wg, 141440380 [WNT4], 141429134 [WNT11])
  Wnt6 group -> fz2/fz/141440650 [FZD9_10]; 141445298 [LRP5_6]
  141445298 [LRP5_6] --- fz2/fz/141440650 [FZD9_10]
  fz2/fz/141440650 [FZD9_10] ..> dsh
  dsh -| sgg
  dsh --- CkIIalpha
  sgg -| arm (phosphorylation)
  arm -> pan
  pan => Myc; cycD/141442385 [CCND3]
  Notum -| Wnt6 group
  Axn --- dco; dsh; sgg; 141434244 [APC]; arm
  141434244 [APC] --- arm; dsh
  Pka-C1 --- Psn
  Pka-C1 -| sgg
  Pka-C1 phosphorylates arm
  Psn -> arm
  141436110 [LZTS2] -| arm
  Tak1 phosphorylates nmo
  nmo -| pan (phosphorylation)
  pont --- pan; arm
  Med -> pan
  nej --- pan
  141438098 [WIF1] -| Wnt6 group
  141436829 [BAMBI] -> 141445298 [LRP5_6]; fz2/fz/141440650 [FZD9_10] (binding/association)
  141436829 [BAMBI] -> dsh
  nkd -> dsh
  nkd -| dsh
  dsh ..> RhoL/Mtl/141429199 [RAC1]
  dsh --- Vang; esn
  esn --- Vang
  RhoL/Mtl/141429199 [RAC1] -> bsk
  141434244 [APC] --- SkpA
  SkpA --- 141429201 [TBL1]
  141429201 [TBL1] --- 141434244 [APC]
  141429201 [TBL1] ubiquitinates arm
  141431326 [SIAH1] --- 141440838 [CACYBP]; arm
  141440838 [CACYBP] --- SkpA
  slmb ubiquitinates arm
  slmb --- SkpA
  SkpA --- Cul1
  Cul1 --- Roc1a
  CtBP -| pan
  141439714 [GRO] -| pan
  p120ctn -| pan
  Rho1 ..> bsk
  Rho1 -+- DAAM
  DAAM --- dsh
  141429134 [WNT11] -> fz2/fz/141440650 [FZD9_10]
  fz2/fz/141440650 [FZD9_10] --- dlp; dnt/Drl-2
  fz2/fz/141440650 [FZD9_10] ..> Plc21C/141429489 [PLCB]
  Plc21C/141429489 [PLCB] is linked to CaMKII, Cna/CanB and Pkc53E via Calcium cation

## Genes
  por (141438380): O-palmitoleoyl transferase [K00181; EC 2.3.1.250]
  141440380: wingless-type MMTV integration site family, member 4 [K00408]
  Wnt6 (141426427): wingless-type MMTV integration site family, member 6 [K00445]
  Wnt2 (141440554): wingless-type MMTV integration site family, member 7 [K00572]
  Wnt4 (141426195): wingless-type MMTV integration site family, member 9 [K01064]
  Wnt10 (141426439): wingless-type MMTV integration site family, member 10 [K01357]
  141429134: wingless-type MMTV integration site family, member 11 [K01384]
  141438098: WNT inhibitory factor 1 [K01691]
  141434244: adenomatosis polyposis coli protein [K02085]
  arm (141428266): catenin beta 1 [K02105]
  Axn (141429252): axin 1 [K02157]
  dally (141430457): dally [K02306]
  dsh (141442961): segment polarity protein dishevelled [K02353]
  fz2 (141430719): frizzled 5/8 [K02375]
  fz (141426211): frizzled 1/7 [K02432]
  Pkc53E (141436804): classical protein kinase C alpha type [K02677; EC 2.7.11.13]
  141440650: frizzled 9/10 [K02842]
  141445298: low density lipoprotein receptor-related protein 5/6 [K03068]
  sgg (141429683): glycogen synthase kinase 3 beta [K03083; EC 2.7.11.26]
  SkpA (141442642): S-phase kinase-associated protein 1 [K03094]
  CkIIalpha (141437934): casein kinase II subunit alpha [K03097; EC 2.7.11.1]
  wg (141426425): wingless-type MMTV integration site family, member 1 [K03209]
  nkd (141437646): naked cuticle [K03213]
  Cul1 (141443608): cullin 1 [K03347]
  slmb (141442678): F-box and WD-40 domain protein 1/11 [K03362]
  Roc1a (141442676): E3 ubiquitin-protein ligase RBX1 [K03868; EC 2.3.2.32]
  Pka-C1 (141436233): protein kinase A [K04345; EC 2.7.11.11]
  Cna (141428112): serine/threonine-protein phosphatase 2B catalytic subunit [K04348; EC 3.1.3.16]
  Myc (141430644): Myc proto-oncogene protein [K04377]
  RhoL (141429160): Ras-related C3 botulinum toxin substrate 1 [K04392]
  141429199: Ras-related C3 botulinum toxin substrate 1 [K04392]
  Mtl (141434111): Ras-related C3 botulinum toxin substrate 1 [K04392]
  Tak1 (141440637): mitogen-activated protein kinase kinase kinase 7 [K04427; EC 2.7.11.25]
  bsk (141441275): mitogen-activated protein kinase 8/9/10 (c-Jun N-terminal kinase) [K04440; EC 2.7.11.24]
  nmo (141427955): nemo like kinase [K04468; EC 2.7.11.24]
  pan (141438650): transcription factor 7-like 2 [K04491]
  CtBP (141442477): C-terminal binding protein [K04496; EC 1.1.1.428]
  141439714: protein groucho-like isoform X1 [K04497]
  nej (141445670): E1A/CREB-binding protein [K04498; EC 2.3.1.48]
  pont (141433124): RuvB-like protein 1 [K04499; EC 5.6.2.4]
  Med (141438922): mothers against decapentaplegic homolog 4 [K04501]
  Psn (141432597): presenilin 1 [K04505; EC 3.4.23.-]
  141431326: E3 ubiquitin-protein ligase siah-1-like [K04506; EC 2.3.2.27]
  141440838: calcyclin binding protein [K04507]
  141429201: transducin (beta)-like 1 [K04508]
  Vang (141436345): vang-like [K04510]
  esn (141435369): prickle [K04511]
  DAAM (141429537): dishevelled associated activator of morphogenesis [K04512]
  Rho1 (141435203): Ras homolog gene family, member A [K04513]
  CaMKII (141433405): calcium/calmodulin-dependent protein kinase (CaM kinase) II [K04515; EC 2.7.11.17]
  stan (141433725): cadherin EGF LAG seven-pass G-type receptor 1 [K04600]
  dnt (141437666): RYK receptor-like tyrosine kinase [K05128; EC 2.7.10.1]
  Drl-2 (141437780): RYK receptor-like tyrosine kinase [K05128; EC 2.7.10.1]
  141429489: phosphatidylinositol phospholipase C, beta [K05858; EC 3.1.4.11]
  Plc21C (141432038): phosphatidylinositol phospholipase C, beta [K05858; EC 3.1.4.11]
  CanB (141429833): serine/threonine-protein phosphatase 2B regulatory subunit [K06268]
  dlp (141441231): glypican 4 [K08110]
  141435918: leucine-rich repeat-containing G protein-coupled receptor 6 [K08399]
  dco (141429029): casein kinase 1, epsilon [K08960; EC 2.7.11.1]
  cycD (141443416): G1/S-specific cyclin-D2 [K10151]
  141442385: G1/S-specific cyclin-D3 [K10152]
  141436829: BMP and activin membrane-bound inhibitor [K10162]
  Notum (141435970): O-palmitoleoyl-L-serine hydrolase [K19882; EC 3.1.1.98]
  dgo (141441270): ankyrin repeat domain-containing protein 6 [K21435]
  Cby (141428675): protein chibby 1 [K23402]
  p120ctn (141438865): catenin delta-2 [K23491]
  Smox (141443632): mothers against decapentaplegic homolog 3 [K23605]
  141436110: leucine zipper putative tumor suppressor 2 [K26471]
